A KEGG organism pathway
Organism: Mycolicibacterium monacense (Prokaryotes > Bacteria > Actinomycetota > Mycolicibacterium)
The steps and any description are KEGG's general ones. This genome's genes are matched to them by orthology.

Interactions and regulation (reference wiring, genes placed by orthology)
Key: -> activation, -| inhibition, => induced expression, =| repressed expression, --- binding, -+- dissociation, ..> indirect effect, -/- lost interaction, ... state change.
Sulfate/Thiosulfate is linked to the complex of cysA + cysW + cysT (relation type not given)
Orthophosphate is linked to the complex of EWR22_24470 [pstB] + pstA + pstC + pstS (relation type not given)
Orthophosphoric monoester is linked to the complex of phnC + phnE + phnD (relation type not given)
Lipopolysaccharide is linked to the complex of EWR22_26945 [wzt] + EWR22_26955 [wzm] (relation type not given)
Taurine is linked to the complex of EWR22_00630 [tauB] + EWR22_00620 [tauC] + EWR22_00625 [tauA] (relation type not given)
Alkanesulfonate is linked to the complex of EWR22_12830 [ssuB]/EWR22_13110 [ssuB] + EWR22_12820 [ssuC]/EWR22_13115 [ssuC] + EWR22_12825 [ssuA]/EWR22_13120 [ssuA] (relation type not given)
Spermidine/Putrescine is linked to the complex of EWR22_13035 [potA] + EWR22_13025 [potB] + EWR22_13020 [potC] + EWR22_13030 [potD] (relation type not given)
Fe3+ is linked to the complex of EWR22_10055 [afuC]/EWR22_13520 [afuC] + EWR22_10060 [afuB]/EWR22_13525 [afuB] + EWR22_10065 [afuA]/EWR22_13530 [afuA] (relation type not given)
Molybdate is linked to the complex of EWR22_14840 [modC] + modB + modA (relation type not given)
L-Cystine is linked to the complex of EWR22_26685 [tcyC] + EWR22_26680 [tcyA] (relation type not given)
L-Glutamate is linked to the complex of EWR22_10960 [gluA] + EWR22_10945 [gluD] + EWR22_10950 [gluC] + EWR22_10955 [gluB] (relation type not given)
Ciprofloxacin/Norfloxacin/Moxifloxacin is linked to the complex of EWR22_11200 [fluoroquinolone transport system ATP-binding protein] + EWR22_11205 [fluoroquinolone transport system permease protein] + EWR22_11210 [fluoroquinolone transport system permease protein] (relation type not given)
Maltose/Maltodextrin is linked to ugpC/EWR22_04680 [msmX]/EWR22_12295 [msmX] (relation type not given)
Betaine/Choline/L-Proline is linked to the complex of EWR22_12665 [opuA]/EWR22_26805 [opuA] + EWR22_12660 [opuBD] group (EWR22_12660 [opuBD], EWR22_12670 [opuBD], EWR22_26795 [opuBD], EWR22_26800 [opuBD]) + EWR22_26810 [opuC] (relation type not given)
Galactose oligosaccharide/Cyclomaltodextrin/Maltodextrin is linked to ugpC/EWR22_04680 [msmX]/EWR22_12295 [msmX] (relation type not given)
L-Valine/L-Leucine/L-Isoleucine is linked to the complex of EWR22_15885 [livF] + EWR22_15890 [livG] + EWR22_15895 [livM] + EWR22_15900 [livH] + EWR22_12900 [livK]/EWR22_15905 [livK] (relation type not given)
Melibiose/Raffinose/Isomaltotriose is linked to ugpC/EWR22_04680 [msmX]/EWR22_12295 [msmX] (relation type not given)
Mannitol/D-Sorbitol is linked to the complex of ugpC/EWR22_04680 [msmX]/EWR22_12295 [msmX] + EWR22_23535 [smoG] + EWR22_23540 [smoF] + EWR22_23545 [smoE] (relation type not given)
D-Methionine is linked to the complex of EWR22_18110 [metN] + EWR22_18115 [metI] + EWR22_04310 [metQ]/EWR22_18120 [metQ] (relation type not given)
Urea is linked to the complex of urtE + urtD + urtC + urtB + urtA (relation type not given)
Sucrose/Maltose/alpha,alpha-Trehalose is linked to ugpC/EWR22_04680 [msmX]/EWR22_12295 [msmX] (relation type not given)
alpha,alpha-Trehalose/Maltose is linked to the complex of EWR22_20530 [thuG] + EWR22_20535 [thuF] + EWR22_20540 [thuE] (relation type not given)
Glutathione is linked to the complex of EWR22_20275 [gsiA] + EWR22_20270 [gsiD] + EWR22_20265 [gsiC] + EWR22_20280 [gsiB] (relation type not given)
Cellobiose is linked to ugpC/EWR22_04680 [msmX]/EWR22_12295 [msmX] (relation type not given)
alpha-1,5-L-Arabinobiose/alpha-1,5-L-Arabinotriose/alpha-1,5-L-Arabinotetraose is linked to ugpC/EWR22_04680 [msmX]/EWR22_12295 [msmX] (relation type not given)
Chitobiose is linked to ugpC/EWR22_04680 [msmX]/EWR22_12295 [msmX] (relation type not given)
Phospholipid is linked to the complex of EWR22_05225 [mlaF] + EWR22_00680 [mlaE] group (EWR22_00680 [mlaE], EWR22_00685 [mlaE], EWR22_01470 [mlaE], EWR22_01475 [mlaE], EWR22_04380 [mlaE], EWR22_04385 [mlaE], EWR22_07745 [mlaE], EWR22_07750 [mlaE], EWR22_08410 [mlaE], EWR22_08415 [mlaE], EWR22_18950 [mlaE], EWR22_18955 [mlaE], EWR22_21405 [mlaE], EWR22_21410 [mlaE], EWR22_21495 [mlaE], EWR22_21500 [mlaE], EWR22_24985 [mlaE], EWR22_24990 [mlaE]) + EWR22_00690 [mlaD] group (EWR22_00690 [mlaD], EWR22_00695 [mlaD], EWR22_00700 [mlaD], EWR22_00705 [mlaD], EWR22_00710 [mlaD], EWR22_00715 [mlaD], EWR22_01480 [mlaD], EWR22_01485 [mlaD], EWR22_01490 [mlaD], EWR22_01495 [mlaD], EWR22_01500 [mlaD], EWR22_01505 [mlaD], EWR22_04390 [mlaD], EWR22_04395 [mlaD], EWR22_04400 [mlaD], EWR22_04405 [mlaD], EWR22_04410 [mlaD], EWR22_04415 [mlaD], EWR22_07755 [mlaD], EWR22_07760 [mlaD], EWR22_07765 [mlaD], EWR22_07770 [mlaD], EWR22_07775 [mlaD], EWR22_07780 [mlaD], EWR22_08420 [mlaD], EWR22_08425 [mlaD], EWR22_08430 [mlaD], EWR22_08435 [mlaD], EWR22_08440 [mlaD], EWR22_08445 [mlaD], EWR22_18920 [mlaD], EWR22_18925 [mlaD], EWR22_18930 [mlaD], EWR22_18935 [mlaD], EWR22_18940 [mlaD], EWR22_18945 [mlaD], EWR22_21375 [mlaD], EWR22_21380 [mlaD], EWR22_21385 [mlaD], EWR22_21390 [mlaD], EWR22_21395 [mlaD], EWR22_21400 [mlaD], EWR22_21465 [mlaD], EWR22_21470 [mlaD], EWR22_21475 [mlaD], EWR22_21480 [mlaD], EWR22_21485 [mlaD], EWR22_21490 [mlaD], EWR22_24605 [mlaD], EWR22_24955 [mlaD], EWR22_24960 [mlaD], EWR22_24965 [mlaD], EWR22_24970 [mlaD], EWR22_24975 [mlaD], EWR22_24980 [mlaD], EWR22_27695 [mlaD]) (relation type not given)
D-Glucose/D-Mannose is linked to ugpC/EWR22_04680 [msmX]/EWR22_12295 [msmX] (relation type not given)
AI-2/D-Ribose/D-Xylose is linked to the complex of EWR22_14770 [rbsA] + EWR22_14765 [rbsC] + EWR22_14755 [rbsB]/EWR22_14760 [rbsB] (relation type not given)
Cobalt ion is linked to the complex of cbiQ + EWR22_10475 [cbiM] + EWR22_10490 [cbiO] + EWR22_10480 [cbiN] (relation type not given)
Nickel is linked to the complex of cbiQ + EWR22_10475 [cbiM] + EWR22_10490 [cbiO] (relation type not given)
Biotin is linked to the complex of EWR22_28405 [bioN] + EWR22_28410 [bioM] + EWR22_28415 [bioY] (relation type not given)
Biotin is linked to the complex of EWR22_17745 [ecfT]/EWR22_28370 [ecfT] + EWR22_28415 [bioY] (relation type not given)

Genes
EWR22_18020: sulfate ABC transporter substrate-binding protein [K23163]
cysT (EWR22_18015): sulfate ABC transporter permease subunit CysT [K02046]
cysW (EWR22_18010): sulfate ABC transporter permease subunit CysW [K02047]
cysA (EWR22_18005): sulfate ABC transporter ATP-binding protein [K02045; EC 7.3.2.3]
EWR22_00625: glycine/betaine ABC transporter substrate-binding protein [K15551]
EWR22_00620: ABC transporter permease [K15552]
EWR22_00630: ABC transporter ATP-binding protein [K10831; EC 7.6.2.7]
EWR22_12825: ABC transporter substrate-binding protein [K15553]
EWR22_13120: ABC transporter substrate-binding protein [K15553]
EWR22_12820: ABC transporter permease [K15554]
EWR22_13115: ABC transporter permease [K15554]
EWR22_12830: ABC transporter ATP-binding protein [K15555; EC 7.6.2.14]
EWR22_13110: ABC transporter ATP-binding protein [K15555; EC 7.6.2.14]
modA (EWR22_00325): molybdate ABC transporter substrate-binding protein [K02020]
modB (EWR22_14845): molybdate ABC transporter permease subunit [K02018]
EWR22_14840: ATP-binding cassette domain-containing protein [K02017; EC 7.3.2.5]
EWR22_10065: iron ABC transporter substrate-binding protein [K02012]
EWR22_13530: extracellular solute-binding protein [K02012]
EWR22_10060: iron ABC transporter permease [K02011]
EWR22_13525: iron ABC transporter permease [K02011]
EWR22_10055: ABC transporter ATP-binding protein [K02010; EC 7.2.2.7]
EWR22_13520: ABC transporter ATP-binding protein [K02010; EC 7.2.2.7]
EWR22_13030: spermidine/putrescine ABC transporter substrate-binding protein [K11069]
EWR22_13020: ABC transporter permease [K11070]
EWR22_13025: ABC transporter permease [K11071]
EWR22_13035: spermidine/putrescine ABC transporter ATP-binding protein [K11072; EC 7.6.2.11]
EWR22_26810: ABC transporter substrate-binding protein [K05845]
EWR22_12660: ABC transporter permease [K05846]
EWR22_12670: ABC transporter permease [K05846]
EWR22_26795: ABC transporter permease [K05846]
EWR22_26800: ABC transporter permease [K05846]
EWR22_12665: ATP-binding cassette domain-containing protein [K05847; EC 7.6.2.9]
EWR22_26805: ATP-binding cassette domain-containing protein [K05847; EC 7.6.2.9]
EWR22_04680: ABC transporter ATP-binding protein [K10112; EC 7.5.2.-]
EWR22_12295: ABC transporter ATP-binding protein [K10112; EC 7.5.2.-]
ugpC (EWR22_20525): sn-glycerol-3-phosphate ABC transporter ATP-binding protein UgpC [K10112; EC 7.5.2.-]
ugpC (EWR22_23530): sn-glycerol-3-phosphate ABC transporter ATP-binding protein UgpC [K10112; EC 7.5.2.-]
EWR22_23545: sugar ABC transporter substrate-binding protein [K10227]
EWR22_23540: sugar ABC transporter permease [K10228]
EWR22_23535: carbohydrate ABC transporter permease [K10229]
EWR22_20540: ABC transporter substrate-binding protein [K10236]
EWR22_20535: sugar ABC transporter permease [K10237]
EWR22_20530: carbohydrate ABC transporter permease [K10238]
EWR22_00690: MCE family protein [K02067]
EWR22_00695: MCE family protein [K02067]
EWR22_00700: MCE family protein [K02067]
EWR22_00705: virulence factor Mce family protein [K02067]
EWR22_00710: virulence factor Mce family protein [K02067]
EWR22_00715: MCE family protein [K02067]
EWR22_01480: MCE family protein [K02067]
EWR22_01485: MCE family protein [K02067]
EWR22_01490: MCE family protein [K02067]
EWR22_01495: MCE family protein [K02067]
EWR22_01500: MCE family protein [K02067]
EWR22_01505: MCE family protein [K02067]
EWR22_04390: Mammalian cell entry related domain protein [K02067]
EWR22_04395: MCE family protein [K02067]
EWR22_04400: MCE family protein [K02067]
EWR22_04405: MCE family protein [K02067]
EWR22_04410: MCE family protein [K02067]
EWR22_04415: MCE family protein [K02067]
EWR22_07755: MCE family protein [K02067]
EWR22_07760: MCE family protein [K02067]
EWR22_07765: MCE family protein [K02067]
EWR22_07770: MCE family protein [K02067]
EWR22_07775: MCE family protein [K02067]
EWR22_07780: MCE family protein [K02067]
EWR22_08420: MCE family protein [K02067]
EWR22_08425: MCE family protein [K02067]
EWR22_08430: MCE family protein [K02067]
EWR22_08435: MCE family protein [K02067]
EWR22_08440: MCE family protein [K02067]
EWR22_08445: MCE family protein [K02067]
EWR22_18920: MCE family protein [K02067]
EWR22_18925: MCE family protein [K02067]
EWR22_18930: MCE family protein [K02067]
EWR22_18935: MCE family protein [K02067]
EWR22_18940: MCE family protein [K02067]
EWR22_18945: MCE family protein [K02067]
EWR22_21375: MCE family protein [K02067]
EWR22_21380: virulence factor Mce family protein [K02067]
EWR22_21385: MCE family protein [K02067]
EWR22_21390: MCE family protein [K02067]
EWR22_21395: virulence factor Mce family protein [K02067]
EWR22_21400: MCE family protein [K02067]
EWR22_21465: MCE family protein [K02067]
EWR22_21470: MCE family protein [K02067]
EWR22_21475: MCE family protein [K02067]
EWR22_21480: MCE family protein [K02067]
EWR22_21485: MCE family protein [K02067]
EWR22_21490: MCE family protein [K02067]
EWR22_24605: MCE family protein [K02067]
EWR22_24955: MCE family protein [K02067]
EWR22_24960: MCE family protein [K02067]
EWR22_24965: MCE family protein [K02067]
EWR22_24970: MCE family protein [K02067]
EWR22_24975: MCE family protein [K02067]
EWR22_24980: MCE family protein [K02067]
EWR22_27695: MCE family protein [K02067]
EWR22_00680: ABC transporter permease [K02066]
EWR22_00685: ABC transporter permease [K02066]
EWR22_01470: ABC transporter permease [K02066]
EWR22_01475: ABC transporter permease [K02066]
EWR22_04380: ABC transporter permease [K02066]
EWR22_04385: ABC transporter permease [K02066]
EWR22_07745: ABC transporter permease [K02066]
EWR22_07750: ABC transporter permease [K02066]
EWR22_08410: ABC transporter permease [K02066]
EWR22_08415: ABC transporter permease [K02066]
EWR22_18950: ABC transporter permease [K02066]
EWR22_18955: ABC transporter permease [K02066]
EWR22_21405: ABC transporter permease [K02066]
EWR22_21410: ABC transporter permease [K02066]
EWR22_21495: ABC transporter permease [K02066]
EWR22_21500: ABC transporter permease [K02066]
EWR22_24985: ABC transporter permease [K02066]
EWR22_24990: ABC transporter permease [K02066]
EWR22_05225: ATP-binding cassette domain-containing protein [K02065]
EWR22_14755: sugar ABC transporter xylitol/L-sorbitol-binding protein XypA [K10439]
EWR22_14760: sugar ABC transporter substrate-binding protein [K10439]
EWR22_14765: ABC transporter permease [K10440]
EWR22_14770: sugar ABC transporter ATP-binding protein [K10441; EC 7.5.2.7]
pstS (EWR22_24485): phosphate ABC transporter substrate-binding protein PstS [K02040]
pstC (EWR22_24480): phosphate ABC transporter permease subunit PstC [K02037]
pstA (EWR22_24475): phosphate ABC transporter permease PstA [K02038]
EWR22_24470: phosphate ABC transporter ATP-binding protein [K02036; EC 7.3.2.1]
phnD (EWR22_06840): phosphate/phosphite/phosphonate ABC transporter substrate-binding protein [K02044]
phnE (EWR22_06850): phosphonate ABC transporter, permease protein PhnE [K02042]
phnC (EWR22_06845): phosphonate ABC transporter ATP-binding protein [K02041; EC 7.3.2.2]
EWR22_10955: glutamate ABC transporter substrate-binding protein [K10005]
EWR22_10950: amino acid ABC transporter permease [K10006]
EWR22_10945: amino acid ABC transporter permease [K10007]
EWR22_10960: amino acid ABC transporter ATP-binding protein [K10008; EC 7.4.2.1]
EWR22_26680: transporter substrate-binding domain-containing protein [K02424]
EWR22_26685: amino acid ABC transporter ATP-binding protein [K10010; EC 7.4.2.1]
EWR22_12900: amino acid ABC transporter substrate-binding protein [K01999]
EWR22_15905: branched-chain amino acid ABC transporter substrate-binding protein [K01999]
EWR22_15900: branched-chain amino acid ABC transporter permease [K01997]
EWR22_15895: branched-chain amino acid ABC transporter permease [K01998]
EWR22_15890: ABC transporter ATP-binding protein [K01995]
EWR22_15885: ABC transporter ATP-binding protein [K01996]
EWR22_04310: metal ABC transporter substrate-binding protein [K02073]
EWR22_18120: metal ABC transporter substrate-binding protein [K02073]
EWR22_18115: ABC transporter permease [K02072]
EWR22_18110: ATP-binding cassette domain-containing protein [K02071]
urtA (EWR22_11675): urea ABC transporter substrate-binding protein [K11959]
urtB (EWR22_11670): urea ABC transporter permease subunit UrtB [K11960]
urtC (EWR22_11665): urea ABC transporter permease subunit UrtC [K11961]
urtD (EWR22_11660): urea ABC transporter ATP-binding protein UrtD [K11962]
urtE (EWR22_11655): urea ABC transporter ATP-binding subunit UrtE [K11963]
EWR22_20280: ABC transporter family substrate-binding protein [K13889]
EWR22_20265: ABC transporter permease [K13890]
EWR22_20270: ABC transporter permease [K13891]
EWR22_20275: ABC transporter ATP-binding protein [K13892]
EWR22_10480: hypothetical protein [K02009]
EWR22_10475: cobalamin biosynthesis protein CbiM [K02007]
cbiQ (EWR22_10485): cobalt ECF transporter T component CbiQ [K02008]
EWR22_10490: ABC transporter ATP-binding protein [K02006]
EWR22_28415: biotin transporter BioY [K03523]
EWR22_28405: energy-coupling factor transporter transmembrane protein EcfT [K16783]
EWR22_28410: ABC transporter ATP-binding protein [K16784; EC 7.6.2.-]
EWR22_17745: energy-coupling factor transporter transmembrane protein EcfT [K16785]
EWR22_28370: energy-coupling factor transporter transmembrane protein EcfT [K16785]
EWR22_26955: ABC transporter permease [K09690]
EWR22_26945: ABC transporter ATP-binding protein [K09691; EC 7.5.2.14]
EWR22_11210: ABC transporter permease [K16905]
EWR22_11205: fluoroquinolone transporter permease [K16906]
EWR22_11200: ABC transporter ATP-binding protein [K16907; EC 7.6.2.-]
EWR22_08205: ABC transporter permease [K09811]
ftsE (EWR22_08200): cell division ATP-binding protein FtsE [K09812]
EWR22_20320: ABC transporter ATP-binding protein [K18887]
EWR22_16010: ATP-binding cassette domain-containing protein [K16012]
cydD (EWR22_16005): thiol reductant ABC exporter subunit CydD [K16013]
EWR22_15120: ABC transporter ATP-binding protein/permease [K02471]
EWR22_15125: ABC transporter ATP-binding protein/permease [K02471]

This pathway is ABC transporters - Mycolicibacterium monacense.
KEGG pathway mmon02010
Class: Environmental Information Processing > Membrane transport
